Organism: Corynebacterium kalinowskii. Proteins placed by automatic annotation (unreviewed entries).

Sub-pathway: L-seryl-tRNA(Sec) from L-serine and tRNA(Sec)
Step 1 of 1: serine--tRNA ligase (EC 6.1.1.11). Genes: serS (CKALI_01030, A0A6B8VQQ8)
  tRNA(Ser) + L-serine + ATP = L-seryl-tRNA(Ser) + AMP + diphosphate + H(+) [RHEA:12292]
  tRNA(Sec) + L-serine + ATP = L-seryl-tRNA(Sec) + AMP + diphosphate + H(+) [RHEA:42580]

Pathway: selenocysteinyl-tRNA(Sec) biosynthesis (aminoacyl-trna biosynthesis) in Corynebacterium kalinowskii.
